Protein modification > phosphorylation > CMGC protein kinase superfamily > CK-II protein kinase heterodimer > regulatory subunit beta
Malus domestica, MapMan bin assignment (PLAZA 5.0)

Identifier: 18.4.3.9.2
Parent bin: Protein modification > phosphorylation > CMGC protein kinase superfamily > CK-II protein kinase heterodimer

Genes assigned to this bin (6):
- MD04G1054100
- MD07G1094900
- MD06G1044800
- MD02G1221400
- MD07G1240200
- MD01G1173300
